Osmoregulated periplasmic glucan (OPG) biosynthesis in Wenzhouxiangella limi

Class: Glycan metabolism. Proteins placed by automatic annotation (unreviewed entries).

Other members. Genes: G3I74_07695 (A0A845V2Z6)
